Gluconeogenesis in Nonomuraea fuscirosea

Class: Carbohydrate biosynthesis. Proteins placed by automatic annotation (unreviewed entries).

Member: phosphoenolpyruvate carboxykinase (GTP) (EC 4.1.1.32). Genes: pckG (B0I32_107193, A0A2T0N0Y4)
  oxaloacetate + GTP = phosphoenolpyruvate + GDP + CO2 [RHEA:10388]
Member: fructose-bisphosphatase (EC 3.1.3.11). Genes: B0I32_107226 (A0A2T0N0X2)
  beta-D-fructose 1,6-bisphosphate + H2O = beta-D-fructose 6-phosphate + phosphate [RHEA:11064]
Member: glucose-6-phosphate isomerase (EC 5.3.1.9). Genes: pgi (B0I32_10430, A0A2T0N4H4)
  alpha-D-glucose 6-phosphate = beta-D-fructose 6-phosphate [RHEA:11816]
Member: triose-phosphate isomerase (EC 5.3.1.1). Genes: tpiA (B0I32_130112, A0A2T0M5S7)
  D-glyceraldehyde 3-phosphate = dihydroxyacetone phosphate [RHEA:18585]
